# Cell cycle organisation > organelle division > plastid division > FtsZ prokaryotic-tubulin filaments > component FtsZ2

Organism: Zostera marina
Source: MapMan bin assignment (PLAZA 5.0)

Genes assigned to this bin (1):
- Zosma04g24210

Identifier: 13.6.1.1.2
Parent bin: Cell cycle organisation > organelle division > plastid division > FtsZ prokaryotic-tubulin filaments
